# Nutrient uptake > nitrogen assimilation > nitrate uptake system > nitrate-CPK-NLP signalling network > transcription factor (NLP6/7)

Organism: Saccharum spontaneum
Source: MapMan bin assignment (PLAZA 5.0)

Genes assigned to this bin (2):
- Sspon.03G0025160-1A
- Sspon.03G0025160-2C

Identifier: 25.1.2.4.2
Parent bin: Nutrient uptake > nitrogen assimilation > nitrate uptake system > nitrate-CPK-NLP signalling network
